A KEGG organism pathway
Organism: Paraburkholderia sp. SOS3 (Prokaryotes > Bacteria > Betaproteobacteria > Paraburkholderia)
Projected from a reference pathway through KEGG orthologs, so not all of it need apply to this organism.

Reaction sequence 1:
(1) D-Glucose 1-phosphate => dTDP-glucose. dTTP + D-Glucose 1-phosphate <=> Diphosphate + dTDP-glucose (R02328, EC 2.7.7.24). Catalysed by glucose-1-phosphate thymidylyltransferase: BTO02_06940.
(2) dTDP-glucose => dTDP-4-oxo-6-deoxy-D-glucose. dTDP-glucose <=> dTDP-4-oxo-6-deoxy-D-glucose + H2O (R06513, EC 4.2.1.46). Catalysed by dTDP-glucose 4,6-dehydratase: BTO02_06935.
(3) dTDP-4-oxo-6-deoxy-D-glucose <=> dTDP-4-dehydro-beta-L-rhamnose (R06514, EC 5.1.3.13). Catalysed by dTDP-4-dehydrorhamnose 3,5-epimerase: BTO02_06945.
(4) dTDP-4-dehydro-beta-L-rhamnose => dTDP-L-rhamnose. dTDP-L-rhamnose + NADP+ <=> dTDP-4-dehydro-beta-L-rhamnose + NADPH + H+ (R02777, EC 1.1.1.133). Catalysed by dTDP-4-dehydrorhamnose reductase: BTO02_14160, BTO02_06950.

Compounds on the reference map, across all species:
D-Glucose 1-phosphate; dTDP-4-dehydro-beta-L-rhamnose; dTDP-glucose; dTDP-6-deoxy-beta-L-talose; dTDP-L-rhamnose; dTDP-4-amino-4,6-dideoxy-D-glucose; dTDP-D-glucuronate; dTDP-3,4-dioxo-2,6-dideoxy-D-glucose; dTDP-D-fucose; dTDP-4-dimethylamino-4,6-dideoxy-5-C-methyl-D-allose; dTDP-4-oxo-5-C-methyl-L-rhamnose; dTDP-4-amino-4,6-dideoxy-5-C-methyl-D-allose; dTDP-4-oxo-6-deoxy-D-glucose; dTDP-3-oxo-6-deoxy-D-glucose; dTDP-3-oxo-4,6-dideoxy-D-glucose; dTDP-3-amino-3,4,6-trideoxy-D-glucose; dTDP-D-desosamine; dTDP-6-deoxy-D-allose; dTDP-3-methyl-4-oxo-2,6-dideoxy-L-allose; dTDP-L-mycarose; Maltol; dTDP-L-megosamine; dTDP-L-olivose; dTDP-L-oleandrose; dTDP-4-oxo-2,6-dideoxy-D-glucose; dTDP-3-amino-3,6-dideoxy-D-glucose; dTDP-4-oxo-6-deoxy-D-allose; dTDP-4-oxo-2,6-dideoxy-L-mannose; dTDP-4-oxo-2,6-dideoxy-D-allose; dTDP-D-mycaminose; dTDP-3-amino-2,3,6-trideoxy-4-keto-D-glucose; dTDP-5-dimethyl-L-lyxose; dTDP-3-oxo-2,6-dideoxy-D-glucose; dTDP-2,6-dideoxy-D-kanosamine; dTDP-D-angolosamine; dTDP-4-oxo-2,3,6-trideoxy-D-glucose; dTDP-4-amino-2,3,4,6-tetradeoxy-D-glucose; dTDP-D-forosamine; dTDP-3-methyl-4-oxo-2,6-dideoxy-D-glucose; dTDP-3-amino-3,6-dideoxy-alpha-D-galactopyranose; dTDP-3-dimethylamino-3,6-dideoxy-alpha-D-galactopyranose; dTDP-3-dehydro-6-deoxy-alpha-D-galactopyranose; dTDP-3-acetamido-3,6-dideoxy-alpha-D-galactopyranose; dTDP-alpha-D-fucofuranose; dTDP-3-O-methyl-4-oxo-2,6-dideoxy-L-mannose; dTDP-3-N,N-dimethylamino-2,3,6-trideoxy-4-keto-D-glucose; dTDP-3-N,N-dimethylamino-4-oxo-2,3,6-trideoxy-L-allose; dTDP-4-hydroxyamino-4,6-dideoxy-alpha-D-glucose; dTDP-4-deoxy-4-thio-alpha-D-digitoxose; dTDP-3-O-methyl-beta-L-rhamnose; dTDP-4-oxo-alpha-D-xylose; dTDP-4-oxo-2-deoxy-alpha-D-pentos-2-ene; dTDP-4-oxo-2-deoxy-beta-L-xylose; dTDP-4-amino-2,4-dideoxy-beta-L-xylose; dTDP-4-methylamino-2,4-dideoxy-beta-L-xylose; dTDP-4-ethylamino-3-O-methyl-2,4-dideoxy-L-threo-pentopyranose; dTDP-3-methyl-4-oxo-alpha-D-ribopyranose; dTDP-madurosamine

The pathway described above: Polyketide sugar unit biosynthesis - Paraburkholderia sp. SOS3
KEGG pathway para00523
Class: Metabolism > Metabolism of terpenoids and polyketides

Modules complete in this genome:
dTDP-L-Rha biosynthesis, Glc-1P => dTDP-L-Rha (M00793)

Related pathways:
Novobiocin biosynthesis; Amino sugar and nucleotide sugar metabolism; Streptomycin biosynthesis
